AGORA2 Holdemania massiliensis AP2: Purine catabolism
Organism: Holdemania massiliensis AP2
9 reactions and 8 genes.
Reactions are grouped by the subsystem they have in other AGORA2 strains.

1. 5aizc decarboxylase (5AIZCDC), EC 4.1.1.21
   5-amino-1-(5-phospho-D-ribosyl)imidazole-4-carboxylate + proton → 5-amino-1-(5-phospho-D-ribosyl)imidazole + Carbon dioxide  (cytoplasm)
   Genes: (BN162_RS01735 and unknown gene) or BN162_RS01735

2. Adenosine Deaminase (ADA), EC 3.5.4.4
   Adenosine + Water + proton → Inosine + Ammonium  (cytoplasm)
   Genes: BN162_RS04560 or BN162_RS06330

3. Purine-Nucleoside Phosphorylase (Inosine) (PUNP5), EC 2.4.2.1, 2.4.2.15
   Inosine + hydrogenphosphate ⇌ Hypoxanthine + alpha-D-Ribose 1-phosphate  (cytoplasm)
   Genes: BN162_RS14030 or BN162_RS06650

4. Purine-Nucleoside Phosphorylase (Deoxyinosine) (PUNP6), EC 2.4.2.1, 2.4.2.4
   Deoxyinosine + hydrogenphosphate ⇌ 2-Deoxy-D-ribose 1-phosphate + Hypoxanthine  (cytoplasm)
   Genes: BN162_RS06650 or BN162_RS14030

5. Purine-Nucleoside Phosphorylase (Deoxyadenosine) (PUNP2), EC 2.4.2.1
   2-deoxyadenosine + hydrogenphosphate ⇌ 2-Deoxy-D-ribose 1-phosphate + Adenine  (cytoplasm)
   Genes: BN162_RS14030 or BN162_RS06650

6. Purine-Nucleoside Phosphorylase (Deoxyguanosine) (PUNP4), EC 2.4.2.1, 2.4.2.4
   Deoxyguanosine + hydrogenphosphate ⇌ 2-Deoxy-D-ribose 1-phosphate + Guanine  (cytoplasm)
   Genes: BN162_RS06650 or BN162_RS14030

7. Purine-Nucleoside Phosphorylase (Guanosine) (PUNP3), EC 2.4.2.1, 2.4.2.15
   Guanosine + hydrogenphosphate ⇌ Guanine + alpha-D-Ribose 1-phosphate  (cytoplasm)
   Genes: BN162_RS06650 or BN162_RS14030

8. adenosine hydrolase (ADNUC), EC 3.2.2.8
   Adenosine + Water → Adenine + D-ribose  (cytoplasm)
   Genes: BN162_RS03840 or BN162_RS18020

9. Xanthine phosphoribosyltransferase, reversible (XPPTr), EC 2.4.2.22, 2.4.2.8
   Diphosphate + Xanthosine 5-phosphate ⇌ 5-Phospho-alpha-D-ribose 1-diphosphate + Xanthine  (cytoplasm)
   Genes: BN162_RS10250